Organism: Macaca mulatta

Receptors in cell-cell communication lists:
- EPHA1: listed by ConnectomeDB2025; inferred from the human pair; PMID 11519828, 17634955, 19118217, 22568954
- EPHA10: listed by ConnectomeDB2025; inferred from the human pair; PMID 15777695
- EPHA2: listed by ConnectomeDB2025; inferred from the human pair; PMID 11146556, 14692877, 15777695, 22568954, 32170114
- EPHA3: listed by ConnectomeDB2025; inferred from the human pair; PMID 22568954
- EPHA4: listed by ConnectomeDB2025; inferred from the human pair; PMID 10366629, 12775584, 22568954
- EPHA5: listed by ConnectomeDB2025; inferred from the human pair; PMID 22568954, 8755474
- EPHA6: listed by ConnectomeDB2025; inferred from the human pair; PMID 22568954, 8755474
- EPHA7: listed by ConnectomeDB2025; inferred from the human pair; PMID 22568954
- EPHA8: listed by ConnectomeDB2025; inferred from the human pair; PMID 10515610, 22568954
- EPHB2: listed by ConnectomeDB2025; inferred from the human pair; PMID 22568954

Ligand: EFNA1